Terpenoid backbone biosynthesis - Petrotoga mobilis
KEGG pathway pmo00900
Organism: Petrotoga mobilis (Prokaryotes > Bacteria > Thermotogota > Petrotoga)
The steps and any description are KEGG's general ones. This genome's genes are matched to them by orthology.
Class: Metabolism > Metabolism of terpenoids and polyketides

Terpenoids, also known as isoprenoids, are a large class of natural products consisting of isoprene (C5) units. There are two biosynthetic pathways, the mevalonate pathway and the non-mevalonate pathway or the MEP/DOXP pathway, for the terpenoid building blocks: isopentenyl diphosphate (IPP) and dimethylallyl diphosphate (DMAPP). The action of prenyltransferases then generates higher-order building blocks: geranyl diphosphate (GPP), farsenyl diphosphate (FPP), and geranylgeranyl diphosphate (GGPP), which are the precursors of monoterpenoids (C10), sesquiterpenoids (C15), and diterpenoids (C20), respectively. Condensation of these building blocks gives rise to the precursors of sterols (C30) and carotenoids (C40). The MEP/DOXP pathway is absent in higher animals and fungi, but in green plants the MEP/DOXP and mevalonate pathways co-exist in separate cellular compartments. The MEP/DOXP pathway, operating in the plastids, is responsible for the formation of essential oil monoterpenes and linalyl acetate, some sesquiterpenes, diterpenes, and carotenoids and phytol. The mevalonate pathway, operating in the cytosol, gives rise to triterpenes, sterols, and most sesquiterpenes.

C5 isoprenoid biosynthesis, non-mevalonate pathway (module M00096, partly present):
(1) D-Glyceraldehyde 3-phosphate + Pyruvate <=> 1-Deoxy-D-xylulose 5-phosphate. Pyruvate + D-Glyceraldehyde 3-phosphate <=> 1-Deoxy-D-xylulose 5-phosphate + CO2 (R05636, EC 2.2.1.7). Catalysed by 1-deoxy-D-xylulose-5-phosphate synthase: Pmob_1001.
(2) 1-Deoxy-D-xylulose 5-phosphate => 2-C-Methyl-D-erythritol 4-phosphate. 2-C-Methyl-D-erythritol 4-phosphate + NADP+ <=> 1-Deoxy-D-xylulose 5-phosphate + NADPH + H+ (R05688, EC 1.1.1.267). Catalysed by 1-deoxy-D-xylulose-5-phosphate reductoisomerase: Pmob_1939.
(3) 2-C-Methyl-D-erythritol 4-phosphate => 4-(Cytidine 5'-diphospho)-2-C-methyl-D-erythritol. Reaction R05633. No gene is listed for this step.
(4) 4-(Cytidine 5'-diphospho)-2-C-methyl-D-erythritol => 2-Phospho-4-(cytidine 5'-diphospho)-2-C-methyl-D-erythritol. 4-(Cytidine 5'-diphospho)-2-C-methyl-D-erythritol + ATP <=> 2-Phospho-4-(cytidine 5'-diphospho)-2-C-methyl-D-erythritol + ADP (R05634, EC 2.7.1.148). Catalysed by 4-diphosphocytidyl-2-C-methyl-D-erythritol kinase: Pmob_0160.
(5) 2-Phospho-4-(cytidine 5'-diphospho)-2-C-methyl-D-erythritol => 2-C-Methyl-D-erythritol 2,4-cyclodiphosphate. 2-Phospho-4-(cytidine 5'-diphospho)-2-C-methyl-D-erythritol <=> 2-C-Methyl-D-erythritol 2,4-cyclodiphosphate + CMP (R05637, EC 4.6.1.12). Catalysed by 2-C-methyl-D-erythritol 2,4-cyclodiphosphate synthase: Pmob_1172.
(6) 2-C-Methyl-D-erythritol 2,4-cyclodiphosphate => 1-Hydroxy-2-methyl-2-butenyl 4-diphosphate. 2-C-Methyl-D-erythritol 2,4-cyclodiphosphate + 2 Reduced ferredoxin <=> 1-Hydroxy-2-methyl-2-butenyl 4-diphosphate + H2O + 2 Oxidized ferredoxin (R08689, EC 1.17.7.1). Catalysed by (E)-4-hydroxy-3-methylbut-2-enyl-diphosphate synthase: Pmob_1941. Alternatively: 1-Hydroxy-2-methyl-2-butenyl 4-diphosphate + H2O + Oxidized flavodoxin <=> 2-C-Methyl-D-erythritol 2,4-cyclodiphosphate + Reduced flavodoxin (R10859, EC 1.17.7.3). Catalysed by (E)-4-hydroxy-3-methylbut-2-enyl-diphosphate synthase: Pmob_1941.
(7) 1-Hydroxy-2-methyl-2-butenyl 4-diphosphate => Isopentenyl diphosphate. 1-Hydroxy-2-methyl-2-butenyl 4-diphosphate + 2 Reduced ferredoxin + 2 H+ <=> Isopentenyl diphosphate + 2 Oxidized ferredoxin + H2O (R05884, EC 1.17.7.4). Catalysed by 4-hydroxy-3-methylbut-2-en-1-yl diphosphate reductase: Pmob_1619.
(8) Isopentenyl diphosphate <=> Dimethylallyl diphosphate. Reaction R01123. No gene is listed for this step.

C10-C20 isoprenoid biosynthesis, bacteria (module M00364, partly present):
(1) Dimethylallyl diphosphate + Isopentenyl diphosphate => Geranyl diphosphate. Dimethylallyl diphosphate + Isopentenyl diphosphate <=> Diphosphate + Geranyl diphosphate (R01658, EC 2.5.1.1). Catalysed by geranylgeranyl diphosphate synthase, type II: Pmob_0188.
(2) Geranyl diphosphate + Isopentenyl diphosphate => trans,trans-Farnesyl diphosphate. Geranyl diphosphate + Isopentenyl diphosphate <=> Diphosphate + trans,trans-Farnesyl diphosphate (R02003, EC 2.5.1.10). Catalysed by geranylgeranyl diphosphate synthase, type II: Pmob_0188.
(3) trans,trans-Farnesyl diphosphate + Isopentenyl diphosphate => Geranylgeranyl diphosphate. trans,trans-Farnesyl diphosphate + Isopentenyl diphosphate <=> Diphosphate + Geranylgeranyl diphosphate (R02061, EC 2.5.1.29). Catalysed by geranylgeranyl diphosphate synthase, type II: Pmob_0188.

Further reactions:
Acetyl-CoA <=> Acetoacetyl-CoA. 2 Acetyl-CoA <=> CoA + Acetoacetyl-CoA (R00238, EC 2.3.1.9). Catalysed by acetyl-CoA C-acetyltransferase: Pmob_0515.
1-Hydroxy-2-methyl-2-butenyl 4-diphosphate => Dimethylallyl diphosphate. Dimethylallyl diphosphate + 2 Oxidized ferredoxin + H2O <=> 1-Hydroxy-2-methyl-2-butenyl 4-diphosphate + 2 Reduced ferredoxin + 2 H+ (R08210, EC 1.17.7.4). Catalysed by 4-hydroxy-3-methylbut-2-en-1-yl diphosphate reductase: Pmob_1619.
trans,trans-Farnesyl diphosphate => di-trans,poly-cis-Undecaprenyl diphosphate. trans,trans-Farnesyl diphosphate + 8 Isopentenyl diphosphate <=> di-trans,poly-cis-Undecaprenyl diphosphate + 8 Diphosphate (R06447, EC 2.5.1.31). Catalysed by undecaprenyl diphosphate synthase: Pmob_0617.
